Phenylalanine metabolism - Natrarchaeobaculum sulfurireducens AArc-Mg
KEGG pathway nag00360
Organism: Natrarchaeobaculum sulfurireducens AArc-Mg (Prokaryotes > Archaea > Methanobacteriota > Natrarchaeobaculum)
The steps and any description are KEGG's general ones. This genome's genes are matched to them by orthology.
Class: Metabolism > Amino acid metabolism

Reactions:
- 2-(1,2-Epoxy-1,2-dihydrophenyl)acetyl-CoA <=> 2-Oxepin-2(3H)-ylideneacetyl-CoA (R09837, EC 5.3.3.18). Catalysed by 2-(1,2-epoxy-1,2-dihydrophenyl)acetyl-CoA isomerase: AArcMg_3035.
- 3-Oxo-5,6-dehydrosuberyl-CoA => 5-Carboxy-2-pentenoyl-CoA. 3-Oxo-5,6-dehydrosuberyl-CoA + CoA <=> 5-Carboxy-2-pentenoyl-CoA + Acetyl-CoA (R09839, EC 2.3.1.223). Catalysed by 2-(1,2-epoxy-1,2-dihydrophenyl)acetyl-CoA isomerase: AArcMg_3035.
- (3S)-3-Hydroxyadipyl-CoA => 3-Oxoadipyl-CoA. (3S)-3-Hydroxyadipyl-CoA + NAD+ <=> 3-Oxoadipyl-CoA + NADH + H+ (R06941, EC 1.1.1.157). Catalysed by 3-hydroxybutyryl-CoA dehydrogenase: AArcMg_3038, AArcMg_4016.
- Phenylpyruvate <=> L-Phenylalanine. L-Phenylalanine + 2-Oxoglutarate <=> Phenylpyruvate + L-Glutamate (R00694, EC 2.6.1.1, 2.6.1.9). Catalysed by aspartate aminotransferase: AArcMg_3216, AArcMg_2050, AArcMg_1044, AArcMg_0590; histidinol-phosphate aminotransferase: AArcMg_2245.
- 2-Phenylacetamide => Phenylacetic acid. 2-Phenylacetamide + H2O <=> Phenylacetic acid + Ammonia (R02540, EC 3.5.1.4). Catalysed by amidase: AArcMg_1849, AArcMg_0605, AArcMg_0751.
- L-Phenylalanine => 2-Phenylacetamide. L-Phenylalanine + Oxygen <=> 2-Phenylacetamide + CO2 (R00698, EC 1.11.1.21). Catalysed by catalase-peroxidase: AArcMg_1410.
- Phenethylamine <=> Phenylacetaldehyde. Phenethylamine + Oxygen + H2O <=> Phenylacetaldehyde + Ammonia + Hydrogen peroxide (R02613, EC 1.4.3.4). Catalysed by monoamine oxidase: AArcMg_1021.
